# RNA biosynthesis > RNA polymerase II-dependent transcription > RNA polymerase-II assembly and nuclear import > nuclear import factor (GPN3)

Organism: Brassica rapa
Source: MapMan bin assignment (PLAZA 5.0)

Genes assigned to this bin (2):
- BraA03t13551Z
- BraA04t16610Z

Identifier: 15.3.1.5
Parent bin: RNA biosynthesis > RNA polymerase II-dependent transcription > RNA polymerase-II assembly and nuclear import
